# Nutrient uptake > metal homeostasis > copper > uptake transport > copper transporter (COPT)

Organism: Aegilops tauschii
Source: MapMan bin assignment (PLAZA 5.0)

Genes assigned to this bin (4):
AET2Gv20418200 AET2Gv20672800 AET3Gv20718000 AET5Gv20516900

Identifier: 25.4.3.2.1
Parent bin: Nutrient uptake > metal homeostasis > copper > uptake transport
